MapMan bin: Redox homeostasis > enzymatic reactive oxygen scavenging > glutathione peroxidase
Species: Durio zibethinus
Database: MapMan bin assignment (PLAZA 5.0)
Identifier: 10.2.3
Parent bin: Redox homeostasis > enzymatic reactive oxygen scavenging

Genes assigned to this bin (8):
Duzib068G1113 Duzib068G1253 Duzib084G0015 Duzib084G1452 Duzib093G0284 Duzib138G1050 Duzib168G1876 Duzib187G1980
